Tricarboxylic acid cycle in Buchananella hordeovulneris

Class: Carbohydrate metabolism. Proteins placed by automatic annotation (unreviewed entries).

Sub-pathway: (S)-malate from fumarate
Step 1 of 1: fumarate hydratase (EC 4.2.1.2). Genes: aspA (BSZ40_01390, A0A1Q5PZB7)
  (S)-malate = fumarate + H2O [RHEA:12460]

Sub-pathway: isocitrate from oxaloacetate
Step 1 of 2: citrate synthase (unknown stereospecificity) (EC 2.3.3.16); citrate (Si)-synthase (EC 2.3.3.1). Genes: BSZ40_05255 (A0A1Q5PWA3)
  oxaloacetate + acetyl-CoA + H2O = citrate + CoA + H(+) [RHEA:16845]
Step 2 of 2: aconitate hydratase (EC 4.2.1.3). Genes: BSZ40_03235 (A0A1Q5PXZ9)
  citrate = D-threo-isocitrate [RHEA:10336]

Sub-pathway: succinyl-CoA from 2-oxoglutarate (dehydrogenase route)
Step 1 of 1: dihydrolipoyllysine-residue succinyltransferase (EC 2.3.1.61); oxoglutarate dehydrogenase (succinyl-transferring) (EC 1.2.4.2). Genes: kgd (BSZ40_06140, A0A1Q5PWA9)
  N(6)-[(R)-dihydrolipoyl]-L-lysyl-[protein] + succinyl-CoA = N(6)-[(R)-S(8)-succinyldihydrolipoyl]-L-lysyl-[protein] + CoA [RHEA:15213]
  N(6)-[(R)-lipoyl]-L-lysyl-[protein] + 2-oxoglutarate + H(+) = N(6)-[(R)-S(8)-succinyldihydrolipoyl]-L-lysyl-[protein] + CO2 [RHEA:12188]

Sub-pathway: succinate from succinyl-CoA (ligase route)
Step 1 of 1: succinate--CoA ligase (ADP-forming) (EC 6.2.1.5); succinate--CoA ligase (GDP-forming) (EC 6.2.1.4). Genes: sucD (BSZ40_01525, A0A1Q5PZ43), sucC (BSZ40_01520, A0A1Q5PZA2)
  succinate + ATP + CoA = succinyl-CoA + ADP + phosphate [RHEA:17661]
  GTP + succinate + CoA = succinyl-CoA + GDP + phosphate [RHEA:22120]
